One subsystem of AGORA2 Robinsoniella peoriensis WT, a genome-scale metabolic model of Robinsoniella peoriensis WT, version 2.01: 25 reactions and 37 genes.

- cellobiose + H2O → 2 D-glucose in the cytosol. 1,4-beta-D-Glucan glucohydrolase (EC 3.2.1.21), encoded by QR40_RS21650 or QR40_RS30490 or QR40_RS08365 or QR40_RS02850 or QR40_RS10100 or QR40_RS10790 or QR40_RS17465 or QR40_RS19920 or QR40_RS25395 or QR40_RS08170 or QR40_RS30480 or QR40_RS06590 or QR40_RS12125 or QR40_RS26075 or QR40_RS26960 or QR40_RS19375 or QR40_RS25425 or QR40_RS08175 or QR40_RS09420.
- H2O + alpha-Methyl-D-glucoside ⇌ D-glucose + methanol in the cytosol. beta-glucosidase (methyl-alpha-D-glucoside) (EC 3.2.1.21), encoded by QR40_RS08175 or QR40_RS19375 or QR40_RS25425 or QR40_RS09420 or QR40_RS26960 or QR40_RS26075 or QR40_RS06590 or QR40_RS12125 or QR40_RS30480 or QR40_RS25395 or QR40_RS19920 or QR40_RS17465 or QR40_RS08170 or QR40_RS10790 or QR40_RS10100 or QR40_RS02850 or QR40_RS08365 or QR40_RS30490 or QR40_RS21650.
- H2O + beta-Methylglucoside ⇌ D-glucose + methanol in the cytosol. beta-glucosidase (EC 3.2.1.21), encoded by QR40_RS06590 or QR40_RS12125 or QR40_RS30480 or QR40_RS08170 or QR40_RS19920 or QR40_RS17465 or QR40_RS25395 or QR40_RS26075 or QR40_RS26960 or QR40_RS19375 or QR40_RS25425 or QR40_RS08175 or QR40_RS09420 or QR40_RS08365 or QR40_RS30490 or QR40_RS21650 or QR40_RS10100 or QR40_RS02850 or QR40_RS10790.
- Maltose + phosphate ⇌ beta D-Glucose 1-phosphate + D-glucose in the cytosol. Maltose phosphorylase (EC 2.4.1.8), encoded by QR40_RS28445 and QR40_RS28445.
- phosphate + Trehalose ⇌ beta D-Glucose 1-phosphate + D-glucose in the cytosol. alpha,alpha-Trehalose:orthophosphate beta-D-glucosyltransferase (EC 2.4.1.64), encoded by QR40_RS28445 and QR40_RS28445.
- Dextrin + 5 H2O → 6 D-glucose in the cytosol. Maltodextrin glucosidase (dextrin) (EC 3.2.1.20), encoded by QR40_RS05450.
- H2O + Sucrose 6-phosphate → D-Fructose + D-Glucose 6-phosphate in the cytosol. beta-fructofuranosidase (EC 3.2.1.26), encoded by QR40_RS04475 or QR40_RS05700.
- ADP alpha-D-glucoside(2-) → ADP + Glycogen + H+ in the cytosol. glycogen synthase (ADPGlc) (EC 2.4.1.21), encoded by QR40_RS00340.
- Glycogen + phosphate → D-Glucose 1-phosphate in the cytosol. glycogen phosphorylase, encoded by QR40_RS09615 or QR40_RS08670.
- CTP + D-Glucose 1-phosphate + H+ ⇌ CDPglucose + Diphosphate in the cytosol. Glucose-1-phosphate cytidylyltransferase (EC 2.7.7.33), encoded by QR40_RS00180.
- H2O + Isomaltose, Brachiose → 2 D-glucose in the cytosol. Isomaltose 6-alpha-D-glucanohydrolase (EC 3.2.1.10), encoded by QR40_RS05450.
- H2O + Maltose 6-phosphate → D-Glucose 6-phosphate + D-glucose in the cytosol. maltose-6-phosphate hydrolase (EC 3.2.1.122), encoded by QR40_RS19215.
- H2O + alpha,alpha-Trehalose 6-phosphate → D-Glucose 6-phosphate + D-glucose in the cytosol. trehalose-6-phosphate hydrolase (EC 3.2.1.93), encoded by QR40_RS10275.
- H2O + Trehalose → 2 D-glucose in the cytosol. Alpha, Alpha-Trehalase (EC 3.2.1.28), encoded by QR40_RS04660.
- Maltose + maltotriose → D-glucose + Maltotetraose in the cytosol. Amylomaltase (maltotriose) (EC 2.4.1.25), encoded by QR40_RS07270 or QR40_RS06170.
- Maltose + Maltotetraose → D-glucose + maltopentaose in the cytosol. Amylomaltase (maltotetraose) (EC 2.4.1.25), encoded by QR40_RS07270 or QR40_RS06170.
- Maltose + maltopentaose → D-glucose + Maltohexaose in the cytosol. Amylomaltase (maltopentaose) (EC 2.4.1.25), encoded by QR40_RS07270 or QR40_RS06170.
- Maltose + Maltohexaose → D-glucose + maltoheptaose in the cytosol. Amylomaltase (maltohexaose) (EC 2.4.1.25), encoded by QR40_RS07270 or QR40_RS06170.
- H2O + maltoheptaose → D-glucose + Maltohexaose in the cytosol. Maltodextrin glucosidase (maltoheptaose) (EC 3.2.1.1), encoded by QR40_RS05450.
- H2O + Maltohexaose → D-glucose + maltopentaose in the cytosol. Maltodextrin glucosidase (maltohexaose) (EC 3.2.1.1), encoded by QR40_RS05450.
- H2O + maltopentaose → D-glucose + Maltotetraose in the cytosol. Maltodextrin glucosidase (maltopentaose) (EC 3.2.1.1), encoded by QR40_RS05450.
- H2O + Maltotetraose → D-glucose + maltotriose in the cytosol. Maltodextrin glucosidase (maltotetraose) (EC 3.2.1.1), encoded by QR40_RS05450.
- H2O + maltotriose → D-glucose + Maltose in the cytosol. Maltodextrin Glucosidase (Maltotriose) (EC 3.2.1.20), encoded by QR40_RS05450.
- H2O + Maltose → 2 D-glucose in the cytosol. Alpha-Glucosidase (EC 3.2.1.20), encoded by QR40_RS05450 or QR40_RS27065 or QR40_RS23825.
- Acetyl-CoA + Maltose ⇌ Acetyl-maltose + CoA in the cytosol. maltose O-acetyltransferase (EC 2.3.1.79), encoded by QR40_RS26780 or QR40_RS24145 or QR40_RS10990.

Subsystem: Starch and sucrose metabolism